Lysine biosynthesis - Streptomyces albidoflavus
KEGG pathway salb00300
Organism: Streptomyces albidoflavus (Prokaryotes > Bacteria > Actinomycetota > Streptomyces)
Derived from the reference map by orthology, which does not show that the pathway is active here.
Class: Metabolism > Amino acid metabolism

## Lysine biosynthesis, succinyl-DAP pathway, aspartate => lysine (module M00016, complete in this genome)
(1) L-Aspartate => 4-Phospho-L-aspartate. ATP + L-Aspartate <=> ADP + 4-Phospho-L-aspartate (R00480, EC 2.7.2.4). Catalysed by aspartate kinase: XNR_2759.
(2) 4-Phospho-L-aspartate => L-Aspartate 4-semialdehyde. L-Aspartate 4-semialdehyde + Orthophosphate + NADP+ <=> 4-Phospho-L-aspartate + NADPH + H+ (R02291, EC 1.2.1.11). Catalysed by aspartate-semialdehyde dehydrogenase: XNR_2758, XNR_4304.
(3) L-Aspartate 4-semialdehyde => (2S,4S)-4-Hydroxy-2,3,4,5-tetrahydrodipicolinate. L-Aspartate 4-semialdehyde + Pyruvate <=> (2S,4S)-4-Hydroxy-2,3,4,5-tetrahydrodipicolinate + H2O (R10147, EC 4.3.3.7). Catalysed by 4-hydroxy-tetrahydrodipicolinate synthase: XNR_1123.
(4) (2S,4S)-4-Hydroxy-2,3,4,5-tetrahydrodipicolinate => 2,3,4,5-Tetrahydrodipicolinate. 2,3,4,5-Tetrahydrodipicolinate + NAD+ + H2O <=> (2S,4S)-4-Hydroxy-2,3,4,5-tetrahydrodipicolinate + NADH + H+ (R04198, EC 1.17.1.8). Catalysed by 4-hydroxy-tetrahydrodipicolinate reductase: XNR_0581, XNR_1128. Alternatively: 2,3,4,5-Tetrahydrodipicolinate + NADP+ + H2O <=> (2S,4S)-4-Hydroxy-2,3,4,5-tetrahydrodipicolinate + NADPH + H+ (R04199, EC 1.17.1.8). Catalysed by 4-hydroxy-tetrahydrodipicolinate reductase: XNR_0581, XNR_1128.
(5) 2,3,4,5-Tetrahydrodipicolinate => N-Succinyl-2-L-amino-6-oxoheptanedioate. Succinyl-CoA + 2,3,4,5-Tetrahydrodipicolinate + H2O <=> CoA + N-Succinyl-2-L-amino-6-oxoheptanedioate (R04365, EC 2.3.1.117). Catalysed by 2,3,4,5-tetrahydropyridine-2,6-dicarboxylate N-succinyltransferase: XNR_4944.
(6) N-Succinyl-2-L-amino-6-oxoheptanedioate <=> N-Succinyl-LL-2,6-diaminoheptanedioate. N-Succinyl-LL-2,6-diaminoheptanedioate + 2-Oxoglutarate <=> N-Succinyl-2-L-amino-6-oxoheptanedioate + L-Glutamate (R04475, EC 2.6.1.17). Catalysed by acetylornithine/N-succinyldiaminopimelate aminotransferase: XNR_5268; N-succinyldiaminopimelate aminotransferase: XNR_3189.
(7) N-Succinyl-LL-2,6-diaminoheptanedioate => LL-2,6-Diaminoheptanedioate. N-Succinyl-LL-2,6-diaminoheptanedioate + H2O <=> Succinate + LL-2,6-Diaminoheptanedioate (R02734, EC 3.5.1.18). Catalysed by succinyl-diaminopimelate desuccinylase: XNR_1668.
(8) LL-2,6-Diaminoheptanedioate <=> meso-2,6-Diaminoheptanedioate (R02735, EC 5.1.1.7). Catalysed by diaminopimelate epimerase: XNR_1072.
(9) meso-2,6-Diaminoheptanedioate => L-Lysine. meso-2,6-Diaminoheptanedioate <=> L-Lysine + CO2 (R00451, EC 4.1.1.20). Catalysed by diaminopimelate decarboxylase: XNR_1480, XNR_1971.

## Further reactions
  2-Oxoadipate <=> L-2-Aminoadipate. L-2-Aminoadipate + 2-Oxoglutarate <=> 2-Oxoadipate + L-Glutamate (R01939, EC 2.6.1.39). Catalysed by 2-aminoadipate transaminase: XNR_3538.
  meso-2,6-Diaminoheptanedioate => UDP-N-acetylmuramoyl-L-alanyl-gamma-D-glutamyl-meso-2,6-diaminopimelate. ATP + UDP-N-acetylmuramoyl-L-alanyl-D-glutamate + meso-2,6-Diaminoheptanedioate <=> ADP + Orthophosphate + UDP-N-acetylmuramoyl-L-alanyl-gamma-D-glutamyl-meso-2,6-diaminopimelate (R02788, EC 6.3.2.13). Catalysed by UDP-N-acetylmuramoyl-L-alanyl-D-glutamate--2,6-diaminopimelate ligase: XNR_4790.
  UDP-N-acetylmuramoyl-L-alanyl-gamma-D-glutamyl-meso-2,6-diaminopimelate => UDP-N-acetylmuramoyl-L-alanyl-D-glutamyl-6-carboxy-L-lysyl-D-alanyl-D-alanine. ATP + UDP-N-acetylmuramoyl-L-alanyl-gamma-D-glutamyl-meso-2,6-diaminopimelate + D-Alanyl-D-alanine <=> ADP + Orthophosphate + UDP-N-acetylmuramoyl-L-alanyl-D-glutamyl-6-carboxy-L-lysyl-D-alanyl-D-alanine (R04617, EC 6.3.2.10). Catalysed by UDP-N-acetylmuramoyl-tripeptide--D-alanyl-D-alanine ligase: XNR_4791.
  L-Homoserine <=> L-Aspartate 4-semialdehyde. L-Homoserine + NAD+ <=> L-Aspartate 4-semialdehyde + NADH + H+ (R01773, EC 1.1.1.3). Catalysed by homoserine dehydrogenase: XNR_1479.
  L-Homoserine <=> L-Aspartate 4-semialdehyde. L-Homoserine + NADP+ <=> L-Aspartate 4-semialdehyde + NADPH + H+ (R01775, EC 1.1.1.3). Catalysed by homoserine dehydrogenase: XNR_1479.

## Compounds on the reference map, across all species
Acetyl-CoA; 2-Oxoglutarate; L-Lysine; L-Aspartate; L-Homoserine; 2-Oxoadipate; L-Aspartate 4-semialdehyde; N6-(L-1,3-Dicarboxypropyl)-L-lysine; LL-2,6-Diaminoheptanedioate; meso-2,6-Diaminoheptanedioate; L-2-Aminoadipate; (R)-2-Hydroxybutane-1,2,4-tricarboxylate; 4-Phospho-L-aspartate; L-2-Amino-6-oxoheptanedioate; 2,3,4,5-Tetrahydrodipicolinate; (Z)-But-1-ene-1,2,4-tricarboxylate; L-2-Aminoadipate 6-semialdehyde; N6-Acetyl-LL-2,6-diaminoheptanedioate; N-Succinyl-LL-2,6-diaminoheptanedioate; N-Succinyl-2-L-amino-6-oxoheptanedioate; UDP-N-acetylmuramoyl-L-alanyl-gamma-D-glutamyl-meso-2,6-diaminopimelate; UDP-N-acetylmuramoyl-L-alanyl-D-glutamyl-6-carboxy-L-lysyl-D-alanyl-D-alanine; alpha-Aminoadipoyl-S-acyl enzyme; N-Acetyl-L-2-amino-6-oxopimelate; L-2-Aminoadipate adenylate; Homoisocitrate; L-Pyrrolysine; LysW-gamma-L-alpha-aminoadipate; LysW-gamma-L-alpha-aminoadipyl 6-phosphate; LysW-gamma-L-alpha-aminoadipate 6-semialdehyde; LysW-gamma-L-lysine; (2S,4S)-4-Hydroxy-2,3,4,5-tetrahydrodipicolinate; (2R,3R)-3-Methylornithine; (2R,3R)-3-Methylornithinyl-N6-lysine; (2R,3R)-3-Methylglutamyl-5-semialdehyde-N6-lysine

## Modules complete in this genome
  Lysine biosynthesis, succinyl-DAP pathway, aspartate => lysine (M00016)

## Related pathways
  Glycolysis / Gluconeogenesis; Citrate cycle (TCA cycle); Alanine, aspartate and glutamate metabolism; Glycine, serine and threonine metabolism; Lysine degradation; Peptidoglycan biosynthesis; Pyruvate metabolism
